Organism: Rattus norvegicus (translated from human by orthology)
Evidence: text mining, prediction, high-throughput screens or automatic expansion of pathway diagrams; not curated as such by hand

Text-mined or predicted regulation:
Litaf (Lipopolysaccharide-induced tumor necrosis factor-alpha factor homolog) induces transcription of [this gene product] [ExTRI; PMID 17431031]
Nr0b2 (Nuclear receptor subfamily 0 group B member 2) induces transcription of [this gene product] [ExTRI; PMID 15637110]
Nr1h3 induces transcription of [this gene product] [GEREDB; PMID 17026988]
Nr4a1 (Nuclear receptor subfamily 4 group A member 1) induces transcription of [this gene product] [ExTRI; PMID 1639815]
Pitx2 (Pituitary homeobox 2) induces transcription of [this gene product] [ExTRI; PMID 1639815]
Rara induces transcription of [this gene product] [ExTRI; PMID 8668150]
Transcription factors without a cited paper, each regulates transcription of [this gene product]: A6IXY6, A6K7B1, Foxa1, Hnf4g, Sp1 [ENCODE-proximal]; A6JX14, Etv4, Sox13 [ReMap, DoRothEA confidence D]; Ep300 [ENCODE-distal, ENCODE-proximal]; Nfic [RegNetwork, TRED, DoRothEA confidence D]

Target: Apoa2
Identifier: P04638
Protein name: Apolipoprotein A-II